Pathway: Starch and sucrose metabolism - Microbulbifer hydrolyticus
KEGG pathway mhyd00500
Organism: Microbulbifer hydrolyticus (Prokaryotes > Bacteria > other Gammaproteobacteria > Microbulbifer)
Projected from a reference pathway through KEGG orthologs, so not all of it need apply to this organism.
Class: Metabolism > Carbohydrate metabolism

## Reactions
D-Glucose 1-phosphate => UDP-glucose. UTP + D-Glucose 1-phosphate <=> Diphosphate + UDP-glucose (R00289, EC 2.7.7.9). Catalysed by UTP--glucose-1-phosphate uridylyltransferase: galU (GTQ55_13890), galU (GTQ55_14550).
Starch => D-Glucose 1-phosphate. Starch + Orthophosphate <=> Amylose + D-Glucose 1-phosphate (R02111, EC 2.4.1.1). Catalysed by pullulanase: GTQ55_03480, pulA (GTQ55_03495).
D-Glucose 1-phosphate <=> D-Glucose 6-phosphate (R08639, EC 5.4.2.2). Catalysed by phosphomannomutase / phosphoglucomutase: GTQ55_00540.
D-Glucose => D-Glucose 6-phosphate. ATP + D-Glucose <=> ADP + D-Glucose 6-phosphate (R00299, EC 2.7.1.2). Catalysed by glucokinase: glk (GTQ55_15590).
D-Glucose 6-phosphate <=> D-Fructose 6-phosphate (R00771, EC 5.3.1.9). Catalysed by glucose-6-phosphate isomerase: GTQ55_04890, GTQ55_12640.
Cellobiose => D-Glucose. Cellobiose + H2O <=> 2 D-Glucose (R00306, EC 3.2.1.21). Catalysed by beta-glucosidase: GTQ55_06840, bglX (GTQ55_06855), GTQ55_15270, GTQ55_15625.
Cellulose => Cellodextrin. Cellulose + H2O <=> Cellulose + Cellodextrin (R11307, EC 3.2.1.4). Catalysed by endoglucanase: GTQ55_05560, GTQ55_06850, GTQ55_06865, GTQ55_15285.
Cellodextrin => Cellobiose + D-Glucose. Cellodextrin + (n-2) H2O <=> (n-2) D-Glucose + Cellobiose (R02887, EC 3.2.1.21). Catalysed by beta-glucosidase: GTQ55_06840, bglX, GTQ55_15270, GTQ55_15625.
Cellodextrin <=> Cellobiose (R11308, EC 3.2.1.4). Catalysed by endoglucanase: GTQ55_05560, GTQ55_06850, GTQ55_06865, GTQ55_15285.
Starch <=> Dextrin + Maltose (R02112, EC 3.2.1.1, 3.2.1.133). Catalysed by alpha-amylase: GTQ55_15565; cyclomaltodextrinase / maltogenic alpha-amylase / neopullulanase: GTQ55_17085.
Maltose => D-Glucose. Maltose + H2O <=> 2 D-Glucose (R00028, EC 3.2.1.20). Catalysed by alpha-glucosidase: GTQ55_15330.
Starch <=> Cyclomaltodextrin (R11260, EC 2.4.1.19). Catalysed by cyclomaltodextrin glucanotransferase: GTQ55_15475.
Cyclomaltodextrin => Maltodextrin. Cyclomaltodextrin + H2O <=> Maltodextrin (R03122, EC 3.2.1.54). Catalysed by cyclomaltodextrinase / maltogenic alpha-amylase / neopullulanase: GTQ55_17085.
Maltodextrin => Maltose. Maltodextrin + H2O <=> Maltose (R11262, EC 3.2.1.1, 3.2.1.133). Catalysed by alpha-amylase: GTQ55_15565; cyclomaltodextrinase / maltogenic alpha-amylase / neopullulanase: GTQ55_17085.
Sucrose => D-Glucose + D-Fructose. Sucrose + H2O <=> D-Fructose + D-Glucose (R00801, EC 3.2.1.20). Catalysed by alpha-glucosidase: GTQ55_15330.
Sucrose <=> D-Fructose + D-Glucose 1-phosphate. Sucrose + Orthophosphate <=> D-Fructose + D-Glucose 1-phosphate (R00803, EC 2.4.1.7). Catalysed by sucrose phosphorylase: GTQ55_11800.
beta-D-Glucoside => D-Glucose. beta-D-Glucoside + H2O <=> D-Glucose + ROH (R03527, EC 3.2.1.21). Catalysed by beta-glucosidase: GTQ55_06840, bglX, GTQ55_15270, GTQ55_15625.
